A KEGG organism pathway
Organism: Tupaia chinensis (Chinese tree shrew) (Eukaryotes > Animals > Mammals > Scandentia)
Derived from the reference map by orthology, which does not show that the pathway is active here.

Reaction sequence 1:
1. sn-Glycerol 3-phosphate => 1-Acyl-sn-glycerol 3-phosphate. sn-Glycerol 3-phosphate + Acyl-CoA <=> 1-Acyl-sn-glycerol 3-phosphate + CoA (R00851, EC 2.3.1.15). Catalysed by glycerol-3-phosphate O-acyltransferase 1/2: GPAM (102468621), GPAT2 (102495991); glycerol-3-phosphate O-acyltransferase 3/4: GPAT4 (102472461), GPAT3 (102497545).
2. 1-Acyl-sn-glycerol 3-phosphate => Phosphatidate. Phosphatidate + CoA <=> 1-Acyl-sn-glycerol 3-phosphate + Acyl-CoA (R02241, EC 2.3.1.51). Catalysed by lysophosphatidate acyltransferase: AGPAT2 (102482776), AGPAT1 (102485189); lysocardiolipin and lysophospholipid acyltransferase: LCLAT1 (102474403); lysophospholipid acyltransferase 1/2: MBOAT2 (102480052), MBOAT1 (102498992); lysophosphatidic acid acyltransferase / lysophosphatidylinositol acyltransferase: AGPAT3 (102479882), AGPAT4 (102500712); lysophosphatidiate acyltransferase: AGPAT5 (102498077).
3. Phosphatidate => 1,2-Diacyl-sn-glycerol. Phosphatidate + H2O <=> 1,2-Diacyl-sn-glycerol + Orthophosphate (R02239, EC 3.1.3.4). Catalysed by phospholipid phosphatase: PLPP2 (102489550), PLPP1 (102499580), PLPP3 (102500387); phosphatidate phosphatase LPIN: LPIN2 (102469675), LPIN3 (102471506), LPIN1 (102488453); diacylglycerol diphosphate phosphatase / phosphatidate phosphatase: PLPP4 (102488895).
4. 1,2-Diacyl-sn-glycerol => Triacylglycerol. Triacylglycerol + CoA <=> 1,2-Diacyl-sn-glycerol + Acyl-CoA (R02251, EC 2.3.1.20). Catalysed by diacylglycerol O-acyltransferase 1: DGAT1 (102474487); diacylglycerol O-acyltransferase 2: DGAT2 (102494423); 2-acylglycerol O-acyltransferase 3: MOGAT3 (102471587).

Reaction sequence 2:
1. Triacylglycerol => 1,2-Diacyl-sn-glycerol. Triacylglycerol + H2O <=> 1,2-Diacyl-sn-glycerol + Fatty acid (R02250, EC 3.1.1.3). Catalysed by bile salt-stimulated lipase: CEL (102500820); patatin-like phospholipase domain-containing protein 3: PNPLA3 (102472692); pancreatic triacylglycerol lipase: PNLIP (102491787); pancreatic lipase-related protein 1: PNLIPRP1 (102491370); pancreatic lipase-related protein 2: PNLIPRP2 (102490957); pancreatic lipase-related protein 3: PNLIPRP3 (102496181); gastric triacylglycerol lipase: 102473781, 102486420, LIPF (102487234); patatin-like phospholipase domain-containing protein 2: PNPLA2 (102481526); hepatic triacylglycerol lipase: LIPC (102469206); endothelial lipase: LIPG (102470929).
2. 1,2-Diacyl-sn-glycerol => 1-Acylglycerol. 1,2-Diacyl-sn-glycerol + H2O <=> 1-Acylglycerol + Fatty acid (R02687, EC 3.1.1.3). Catalysed by bile salt-stimulated lipase: CEL; patatin-like phospholipase domain-containing protein 3: PNPLA3; pancreatic triacylglycerol lipase: PNLIP; pancreatic lipase-related protein 1: PNLIPRP1; pancreatic lipase-related protein 2: PNLIPRP2; pancreatic lipase-related protein 3: PNLIPRP3; gastric triacylglycerol lipase: 102473781, 102486420, LIPF; patatin-like phospholipase domain-containing protein 2: PNPLA2; hepatic triacylglycerol lipase: LIPC; endothelial lipase: LIPG.
3. 1-Acylglycerol => Glycerol. 1-Acylglycerol + H2O <=> Glycerol + Fatty acid (R01351, EC 3.1.1.23). Catalysed by acylglycerol lipase: MGLL (102477469); abhydrolase domain-containing protein 16A: ABHD16A (102471866).

Further reactions:
* Glycerol => sn-Glycerol 3-phosphate. ATP + Glycerol <=> ADP + sn-Glycerol 3-phosphate (R00847, EC 2.7.1.30). Catalysed by glycerol kinase: GK (102469638), GK2 (102495447).
* 1-Acylglycerol => 1-Acyl-sn-glycerol 3-phosphate. ATP + 1-Acylglycerol <=> ADP + 1-Acyl-sn-glycerol 3-phosphate (R02757, EC 2.7.1.94). Catalysed by acylglycerol kinase: AGK (102489992).
* 1-Acylglycerol => 1,2-Diacyl-sn-glycerol. Acyl-CoA + 1-Acylglycerol <=> CoA + 1,2-Diacyl-sn-glycerol (R03755, EC 2.3.1.22). Catalysed by 2-acylglycerol O-acyltransferase 3: MOGAT3; 2-acylglycerol O-acyltransferase 2: MOGAT2 (102493711); 2-acylglycerol O-acyltransferase 1: MOGAT1 (102491887); DGAT1/2-independent enzyme synthesizing storage lipids: TMEM68 (102473737).
* 1,2-Diacyl-sn-glycerol => Phosphatidate. ATP + 1,2-Diacyl-sn-glycerol <=> ADP + Phosphatidate (R02240, EC 2.7.1.107). Catalysed by diacylglycerol kinase (ATP): DGKQ (102468672), DGKI (102472793), DGKG (102473594), DGKD (102473856), DGKB (102488271), DGKK (102495834), DGKZ (102497040), DGKA (102497667), DGKE (102498108), DGKH (102498793).
* Digalactosyl-diacylglycerol => 1,2-Diacyl-3-beta-D-galactosyl-sn-glycerol. Digalactosyl-diacylglycerol + H2O <=> 1,2-Diacyl-3-beta-D-galactosyl-sn-glycerol + D-Galactose (R04470, EC 3.2.1.22). Catalysed by alpha-galactosidase: GLA (102473011).
* Triacylglycerol => Fatty acid + 1,2-Diacyl-sn-glycerol. Glycerol + Fatty acid <=> Triacylglycerol (R01350, EC 3.1.1.34). Catalysed by lipoprotein lipase: LPL (102492328).
* 1-Acylglycerol => 1,2-Diacyl-sn-glycerol. 2,3-Dehydroacyl-CoA + 1-Acylglycerol <=> CoA + 1,2-Diacyl-sn-glycerol (R03756, EC 2.3.1.22). Catalysed by 2-acylglycerol O-acyltransferase 3: MOGAT3; 2-acylglycerol O-acyltransferase 2: MOGAT2; 2-acylglycerol O-acyltransferase 1: MOGAT1; DGAT1/2-independent enzyme synthesizing storage lipids: TMEM68.
* Glycerone => Glycerone phosphate. ATP + Glycerone <=> ADP + Glycerone phosphate (R01011, EC 2.7.1.29). Catalysed by triose/dihydroxyacetone kinase / FAD-AMP lyase (cyclizing): TKFC (102491754).
* Glycerol <=> D-Glyceraldehyde. Glycerol + NAD+ <=> D-Glyceraldehyde + NADH + H+ (R01036, EC 1.1.1.21). Catalysed by aldehyde reductase: 102468970, 102469817, AKR1B1 (102494851), AKR1B10 (102495669).
* D-Glyceraldehyde <=> D-Glycerate. D-Glyceraldehyde + NAD+ + H2O <=> D-Glycerate + NADH + H+ (R01752, EC 1.2.1.3). Catalysed by aldehyde dehydrogenase (NAD+): ALDH3A2 (102467903), ALDH1B1 (102470232), ALDH16A1 (102489425), ALDH2 (102493360); aldehyde dehydrogenase family 9 member A1: ALDH9A1 (102490252); aldehyde dehydrogenase family 7 member A1: ALDH7A1 (102495542).
* D-Glycerate => 2-Phospho-D-glycerate. D-Glycerate + ATP <=> 2-Phospho-D-glycerate + ADP (R08572, EC 2.7.1.165). Catalysed by glycerate 2-kinase: GLYCTK (102499777).
* Glycerol <=> D-Glyceraldehyde. Glycerol + NADP+ <=> D-Glyceraldehyde + NADPH + H+ (R01041, EC 1.1.1.2, 1.1.1.21). Catalysed by alcohol dehydrogenase (NADP+): AKR1A1 (102474258); aldehyde reductase: 102468970, 102469817, AKR1B1, AKR1B10.

The pathway described above: Glycerolipid metabolism - Tupaia chinensis (Chinese tree shrew)
KEGG pathway tup00561
Class: Metabolism > Lipid metabolism

Modules complete in this genome:
* Acylglycerol degradation (M00098)
* Triacylglycerol biosynthesis (M00089)
